Pathway: Tryptophan metabolism - Helicobacter gastrofelis
KEGG pathway hga00380
Organism: Helicobacter gastrofelis (Prokaryotes > Bacteria > Campylobacterota > Helicobacter)
Genes are placed on KEGG's reference pathway by orthology. The organism may not use every step.
Only part of this genome's gene assignments is listed here.
Class: Metabolism > Amino acid metabolism

Reactions:
(Indol-3-yl)acetamide => Indole-3-acetate. (Indol-3-yl)acetamide + H2O <=> Indole-3-acetate + Ammonia (R03096, EC 3.5.1.4). Catalysed by amidase: amiE (NHP190012_05170).
Acetoacetyl-CoA => Acetyl-CoA. 2 Acetyl-CoA <=> CoA + Acetoacetyl-CoA (R00238, EC 2.3.1.9). Catalysed by acetyl-CoA C-acetyltransferase: fadA (NHP190012_05980).
